EMBL GEMs Flavobacterium gelidilacus DSM 15343: Nucleotides and nucleic acids
Organism: Flavobacterium gelidilacus DSM 15343
3 reactions and 3 genes.
The model file names no subsystems; reactions are grouped by the subsystem or pathway that their identifiers have in BiGG, VMH, KEGG or MetaCyc, so a group may be only a fragment of its pathway.

1. Deoxycytidine kinase (ADADir), EC 2.7.1.145, 2.7.1.213, 2.7.1.74
   ATP + Deoxycytidine -> ADP + DCMP + H+  (cytosol)
   Genes: WP_026717338.1

2. Deoxyinosine kinase (DINSK)
   ATP + Deoxyinosine -> ADP + DIMP  (cytosol)
   Genes: WP_026718209.1

3. Phosphoribosylaminoimidazole synthetase (PRAIS_1), EC 6.3.3.1
   ATP + 2-(Formamido)-N1-(5-phospho-D-ribosyl)acetamidine -> ADP + 5-amino-1-(5-phospho-D-ribosyl)imidazole + H+ + Phosphate  (cytosol)
   Genes: WP_026716113.1

Genes: WP_026717338.1, WP_026718209.1, WP_026716113.1